# Starch and sucrose metabolism - Candidatus Fukatsuia symbiotica
KEGG pathway fsm00500
Organism: Candidatus Fukatsuia symbiotica (Prokaryotes > Bacteria > Enterobacteria > Fukatsuia)
The steps and any description are KEGG's general ones. This genome's genes are matched to them by orthology.
Class: Metabolism > Carbohydrate metabolism

## Reactions
  D-Glucose 6-phosphate <=> D-Fructose 6-phosphate (R00771, EC 5.3.1.9). Catalysed by glucose-6-phosphate isomerase: CCS41_13185.
  alpha,alpha-Trehalose => alpha,alpha'-Trehalose 6-phosphate. alpha,alpha-Trehalose + Protein N(pi)-phospho-L-histidine <=> alpha,alpha'-Trehalose 6-phosphate + Protein histidine (R02780, EC 2.7.1.201). Catalysed by sugar PTS system EIIA component: CCS41_04940.
  Maltose => Maltose 6'-phosphate. Protein N(pi)-phospho-L-histidine + Maltose <=> Protein histidine + Maltose 6'-phosphate (R04111, EC 2.7.1.208). Catalysed by sugar PTS system EIIA component: CCS41_04940.
